One subsystem of Minicystis-rosea (paromita98/RECONSTRUCTION-OF-GENOME-SCALE-METABOLIC-MODEL), a genome-scale metabolic model of Minicystis rosea: 26 reactions and 7 genes.

reaction | equation | compartment | EC | gene rule | PMID
Glycerol:NAD+ oxidoreductase | NAD + Glycerol <=> H+ + NADH + D-Glyceraldehyde | cytosol | 1.1.1.21, 1.1.1.139 | NZ_CP016211_1_14617709_14618524 or NZ_CP016211_1_3667514_3666414 | -
Glycerol:NADP+ oxidoreductase | NADP + Glycerol <=> H+ + NADPH + D-Glyceraldehyde | cytosol | 1.1.1.2 | NZ_CP016211_1_14617709_14618524 or NZ_CP016211_1_14746167_14745130 or NZ_CP016211_1_1735056_1736078 or NZ_CP016211_1_7099218_7100222 or NZ_CP016211_1_7223406_7222429 | -
Xylitol:NADP+ oxidoreductase | NADP + Xylitol <=> H+ + NADPH + Xylose | cytosol | 1.1.1.21, 1.1.1.139 | NZ_CP016211_1_14617709_14618524 | -
L-Arabitol:NAD+ 1-oxidoreductase | NAD + L-Lyxitol <=> H+ + NADH + L-Arabinose | cytosol | 1.1.1.21, 1.1.1.139 | NZ_CP016211_1_14617709_14618524 | -
L-Arabitol:NADP+ 1-oxidoreductase | NADP + L-Lyxitol <=> H+ + NADPH + L-Arabinose | cytosol | 1.1.1.21, 1.1.1.139 | NZ_CP016211_1_14617709_14618524 | -
D-Glucitol:NADP+ 1-oxidoreductase | NADP + Sorbitol <=> H+ + D-Glucose + NADPH | cytosol | 1.1.1.21, 1.1.1.139 | NZ_CP016211_1_14617709_14618524 | -
Propane-1,2-diol:NAD+ 1-oxidoreductase | NADP + 1,2-Propanediol <=> H+ + NADPH + Lactaldehyde | cytosol | 1.1.1.55 | NZ_CP016211_1_14617709_14618524 or NZ_CP016211_1_14746167_14745130 or NZ_CP016211_1_1735056_1736078 or NZ_CP016211_1_7099218_7100222 or NZ_CP016211_1_7223463_7222432 | -
Lactaldehyde:NAD+ 1-oxidoreductase | NAD + Lactaldehyde <=> H+ + NADH + 2-Oxopropanal | cytosol | 1.1.1.21, 1.1.1.139 | NZ_CP016211_1_14617709_14618524 | -
(R)-Lactaldehyde:NAD+ oxidoreductase | NAD + D-Lactaldehyde <=> H+ + NADH + 2-Oxopropanal | cytosol | 1.1.1.21, 1.1.1.139 | - | -
Lactaldehyde:NAD+ 1-oxidoreductase | NAD + L-Lactaldehyde <=> H+ + NADH + 2-Oxopropanal | cytosol | 1.1.1.21, 1.1.1.139 | NZ_CP016211_1_14617709_14618524 | -
Alditol:NAD+ 1-oxidoreductase | NAD + Alditol <=> H+ + NADH + Aldose | cytosol | 1.1.1.21, 1.1.1.139 | NZ_CP016211_1_14617709_14618524 | -
Alditol:NADP+ 1-oxidoreductase | NADP + Alditol <=> H+ + NADPH + Aldose | cytosol | 1.1.1.21, 1.1.1.139 | NZ_CP016211_1_14617709_14618524 | -
galactitol:NAD+ 1-oxidoreductase | H+ + NADH + Galactose <=> NAD + Dulcose | cytosol | 1.1.1.21, 1.1.1.139 | NZ_CP016211_1_14617709_14618524 | -
galactitol:NADP+ 1-oxidoreductase | H+ + NADPH + Galactose <=> NADP + Dulcose | cytosol | 1.1.1.21, 1.1.1.139 | NZ_CP016211_1_14617709_14618524 | -
galactitol:NAD+ 1-oxidoreductase | H+ + NADH + beta D-Galactose <=> NAD + Dulcose | cytosol | 1.1.1.21, 1.1.1.139 | NZ_CP016211_1_14617709_14618524 | -
galactitol:NAD+ 1-oxidoreductase | H+ + NADH + alpha-D-Galactose <=> NAD + Dulcose | cytosol | 1.1.1.21, 1.1.1.139 | NZ_CP016211_1_14617709_14618524 | -
galactitol:NADP+ 1-oxidoreductase | H+ + NADPH + beta D-Galactose <=> NADP + Dulcose | cytosol | 1.1.1.21, 1.1.1.139 | NZ_CP016211_1_14617709_14618524 | -
galactitol:NADP+ 1-oxidoreductase | H+ + NADPH + alpha-D-Galactose <=> NADP + Dulcose | cytosol | 1.1.1.21, 1.1.1.139 | NZ_CP016211_1_14617709_14618524 | -
xylitol:NADP+ oxidoreductase | NADP + Xylitol <=> H+ + NADPH + alpha-D-Xylose | cytosol | 1.1.1.21, 1.1.1.139 | NZ_CP016211_1_14617709_14618524 | -
xylitol:NADP+ oxidoreductase | NADP + Xylitol <=> H+ + NADPH + beta-D-Xylose | cytosol | 1.1.1.21, 1.1.1.139 | NZ_CP016211_1_14617709_14618524 | -
L-Arabitol:NAD+ 1-oxidoreductase | NAD + L-Lyxitol <=> H+ + NADH + beta-L-Arabinose | cytosol | 1.1.1.21, 1.1.1.139 | NZ_CP016211_1_14617709_14618524 | -
L-Arabitol:NADP+ 1-oxidoreductase | NADP + L-Lyxitol <=> H+ + NADPH + beta-L-Arabinose | cytosol | 1.1.1.21, 1.1.1.139 | NZ_CP016211_1_14617709_14618524 | -
L-Arabitol:NAD+ 1-oxidoreductase | NAD + L-Lyxitol <=> H+ + NADH + alpha-L-Arabinose | cytosol | 1.1.1.21, 1.1.1.139 | NZ_CP016211_1_14617709_14618524 | -
L-Arabitol:NADP+ 1-oxidoreductase | NADP + L-Lyxitol <=> H+ + NADPH + alpha-L-Arabinose | cytosol | 1.1.1.21, 1.1.1.139 | NZ_CP016211_1_14617709_14618524 | -
Propane-1,2-diol:NAD+ 1-oxidoreductase | NADP + (2S)-propane-1,2-diol <=> H+ + NADPH + L-Lactaldehyde | cytosol | 1.1.1.55 | NZ_CP016211_1_14617709_14618524 or NZ_CP016211_1_14746167_14745130 or NZ_CP016211_1_1735056_1736078 or NZ_CP016211_1_7099218_7100222 or NZ_CP016211_1_7223463_7222432 | -
Propane-1,2-diol:NAD+ 1-oxidoreductase | NADP + (R)-1,2-Propanediol <=> H+ + NADPH + D-Lactaldehyde | cytosol | 1.1.1.21, 1.1.1.139 | NZ_CP016211_1_14617709_14618524 | -

Genes: NZ_CP016211_1_14617709_14618524, NZ_CP016211_1_3667514_3666414, NZ_CP016211_1_14746167_14745130, NZ_CP016211_1_1735056_1736078, NZ_CP016211_1_7099218_7100222, NZ_CP016211_1_7223406_7222429, NZ_CP016211_1_7223463_7222432

Subsystem: methylglyoxal degradation III